NAD biosynthesis in Vagococcus penaei CD276T

Genome GCF_001998885.1 (Bacilli); 4 of 9 orthologous groups present.

- PncB, Nicotinate phosphoribosyltransferase (COG1488; EC 6.3.4.21): BW732_RS02085 (WP_077275237.1, 484 aa)
  5-phospho-alpha-D-ribose 1-diphosphate + nicotinate + ATP + H2O = nicotinate beta-D-ribonucleotide + ADP + phosphate + diphosphate
- NadD, Nicotinate mononucleotide adenylyltransferase (COG1057; EC 2.7.7.18): BW732_RS02680 (WP_237301605.1, 186 aa)
  nicotinate beta-D-ribonucleotide + ATP + H(+) = deamido-NAD(+) + diphosphate
- NadE, NAD+ synthase (COG0171; EC 6.3.1.5): BW732_RS08975 (WP_077276433.1, 279 aa)
  deamido-NAD(+) + NH4(+) + ATP = AMP + diphosphate + NAD(+) + H(+)
- PncC, Nicotinamide mononucleotide deamidase (COG1546; EC 3.5.1.42): BW732_RS08015 (WP_077276259.1, 413 aa)
  beta-nicotinamide D-ribonucleotide + H2O = nicotinate beta-D-ribonucleotide + NH4(+)
Not found in this genome: NadB (COG0029), NadA (COG0379), NadC (COG0157), NadR (COG1056), NadR3 (COG3172)
